Regulon: C.cajan_05441 targets
Species: Cajanus cajan
Database: PlantRegMap
Method: promoter scan with the factor's binding motif, no further support

Genes with the motif in their promoter (1184):
C.cajan_00043, C.cajan_00139, C.cajan_00164, C.cajan_00212, C.cajan_00230, C.cajan_00248, C.cajan_00252, C.cajan_00310, C.cajan_00311, C.cajan_00327, C.cajan_00329, C.cajan_00358, C.cajan_00375, C.cajan_00383, C.cajan_00418, C.cajan_00548, C.cajan_00569, C.cajan_00593, C.cajan_00686, C.cajan_00689, C.cajan_00741, C.cajan_00791, C.cajan_00794, C.cajan_00798, C.cajan_00808,
C.cajan_00890, C.cajan_00908, C.cajan_00970, C.cajan_00984, C.cajan_01022, C.cajan_01041, C.cajan_01046, C.cajan_01163, C.cajan_01204, C.cajan_01211, C.cajan_01303, C.cajan_01354, C.cajan_01472, C.cajan_01541, C.cajan_01656, C.cajan_01662, C.cajan_01678, C.cajan_01715, C.cajan_01746, C.cajan_01771, C.cajan_01779, C.cajan_01786, C.cajan_01798, C.cajan_01817, C.cajan_01827,
C.cajan_01898, C.cajan_01985, C.cajan_02012, C.cajan_02190, C.cajan_02197, C.cajan_02235, C.cajan_02330, C.cajan_02579, C.cajan_02661, C.cajan_02669, C.cajan_02683, C.cajan_02693, C.cajan_02698, C.cajan_02779, C.cajan_02797, C.cajan_02863, C.cajan_02887, C.cajan_02908, C.cajan_02930, C.cajan_02964, C.cajan_03088, C.cajan_03161, C.cajan_03169, C.cajan_03180, C.cajan_03240,
C.cajan_03250, C.cajan_03254, C.cajan_03276, C.cajan_03277, C.cajan_03449, C.cajan_03457, C.cajan_03520, C.cajan_03533, C.cajan_03551, C.cajan_03614, C.cajan_03629, C.cajan_03651, C.cajan_03652, C.cajan_03668, C.cajan_03684, C.cajan_03688, C.cajan_03710, C.cajan_03779, C.cajan_03812, C.cajan_03826, C.cajan_03888, C.cajan_03940, C.cajan_03942, C.cajan_03994, C.cajan_04010,
C.cajan_04026, C.cajan_04058, C.cajan_04067, C.cajan_04111, C.cajan_04138, C.cajan_04240, C.cajan_04250, C.cajan_04266, C.cajan_04420, C.cajan_04519, C.cajan_04563, C.cajan_04568, C.cajan_04603, C.cajan_04649, C.cajan_04680, C.cajan_04684, C.cajan_04694, C.cajan_04740, C.cajan_04757, C.cajan_04760, C.cajan_04781, C.cajan_04860, C.cajan_04877, C.cajan_04883, C.cajan_04889,
C.cajan_04900, C.cajan_04921, C.cajan_04985, C.cajan_05017, C.cajan_05019, C.cajan_05103, C.cajan_05121, C.cajan_05235, C.cajan_05271, C.cajan_05287, C.cajan_05288, C.cajan_05352, C.cajan_05379, C.cajan_05462, C.cajan_05512, C.cajan_05548, C.cajan_05560, C.cajan_05586, C.cajan_05598, C.cajan_05616, C.cajan_05631, C.cajan_05722, C.cajan_05748, C.cajan_05770, C.cajan_05786,
C.cajan_05847, C.cajan_05894, C.cajan_05907, C.cajan_05908, C.cajan_05926, C.cajan_06027, C.cajan_06050, C.cajan_06068, C.cajan_06072, C.cajan_06105, C.cajan_06168, C.cajan_06197, C.cajan_06256, C.cajan_06259, C.cajan_06300, C.cajan_06305, C.cajan_06349, C.cajan_06350, C.cajan_06365, C.cajan_06481, C.cajan_06523, C.cajan_06527, C.cajan_06584, C.cajan_06593, C.cajan_06723,
C.cajan_06753, C.cajan_06778, C.cajan_06790, C.cajan_06793, C.cajan_06801, C.cajan_06840, C.cajan_06848, C.cajan_06906, C.cajan_06956, C.cajan_06958, C.cajan_06964, C.cajan_07051, C.cajan_07055, C.cajan_07083, C.cajan_07113, C.cajan_07160, C.cajan_07188, C.cajan_07210, C.cajan_07213, C.cajan_07222, C.cajan_07242, C.cajan_07261, C.cajan_07314, C.cajan_07360, C.cajan_07416,
C.cajan_07446, C.cajan_07482, C.cajan_07532, C.cajan_07617, C.cajan_07687, C.cajan_07710, C.cajan_07779, C.cajan_07790, C.cajan_07840, C.cajan_07864, C.cajan_07916, C.cajan_07966, C.cajan_08016, C.cajan_08104, C.cajan_08152, C.cajan_08159, C.cajan_08172, C.cajan_08173, C.cajan_08217, C.cajan_08267, C.cajan_08338, C.cajan_08421, C.cajan_08429, C.cajan_08430, C.cajan_08448,
C.cajan_08452, C.cajan_08457, C.cajan_08486, C.cajan_08535, C.cajan_08579, C.cajan_08596, C.cajan_08643, C.cajan_08659, C.cajan_08692, C.cajan_08831, C.cajan_08876, C.cajan_08889, C.cajan_08893, C.cajan_08896, C.cajan_08899, C.cajan_08901, C.cajan_08953, C.cajan_08956, C.cajan_08969, C.cajan_09000, C.cajan_09022, C.cajan_09065, C.cajan_09098, C.cajan_09138, C.cajan_09157,
C.cajan_09405, C.cajan_09410, C.cajan_09421, C.cajan_09473, C.cajan_09488, C.cajan_09489, C.cajan_09573, C.cajan_09600, C.cajan_09634, C.cajan_09635, C.cajan_09731, C.cajan_09735, C.cajan_09737, C.cajan_09765, C.cajan_09770, C.cajan_09805, C.cajan_09899, C.cajan_09925, C.cajan_09970, C.cajan_09974, C.cajan_10008, C.cajan_10040, C.cajan_10049, C.cajan_10055, C.cajan_10120,
C.cajan_10148, C.cajan_10169, C.cajan_10197, C.cajan_10225, C.cajan_10245, C.cajan_10296, C.cajan_10299, C.cajan_10434, C.cajan_10469, C.cajan_10505, C.cajan_10538, C.cajan_10582, C.cajan_10619, C.cajan_10697, C.cajan_10757, C.cajan_10762, C.cajan_10789, C.cajan_10793, C.cajan_10843, C.cajan_10846, C.cajan_10861, C.cajan_10888, C.cajan_10902, C.cajan_10930, C.cajan_11011,
C.cajan_11026, C.cajan_11039, C.cajan_11049, C.cajan_11080, C.cajan_11093, C.cajan_11113, C.cajan_11125, C.cajan_11163, C.cajan_11217, C.cajan_11270, C.cajan_11357, C.cajan_11393, C.cajan_11405, C.cajan_11415, C.cajan_11510, C.cajan_11519, C.cajan_11535, C.cajan_11537, C.cajan_11554, C.cajan_11555, C.cajan_11560, C.cajan_11574, C.cajan_11660, C.cajan_11661, C.cajan_11678,
C.cajan_11751, C.cajan_11852, C.cajan_11858, C.cajan_11868, C.cajan_11872, C.cajan_11881, C.cajan_11901, C.cajan_11910, C.cajan_11928, C.cajan_11983, C.cajan_12064, C.cajan_12083, C.cajan_12089, C.cajan_12091, C.cajan_12137, C.cajan_12210, C.cajan_12224, C.cajan_12301, C.cajan_12328, C.cajan_12330, C.cajan_12337, C.cajan_12348, C.cajan_12356, C.cajan_12382, C.cajan_12450,
C.cajan_12467, C.cajan_12468, C.cajan_12480, C.cajan_12502, C.cajan_12509, C.cajan_12523, C.cajan_12532, C.cajan_12536, C.cajan_12556, C.cajan_12578, C.cajan_12606, C.cajan_12628, C.cajan_12657, C.cajan_12669, C.cajan_12722, C.cajan_12761, C.cajan_12801, C.cajan_12805, C.cajan_12810, C.cajan_12846, C.cajan_12886, C.cajan_12924, C.cajan_12981, C.cajan_13096, C.cajan_13103,
C.cajan_13117, C.cajan_13182, C.cajan_13184, C.cajan_13185, C.cajan_13252, C.cajan_13272, C.cajan_13311, C.cajan_13369, C.cajan_13393, C.cajan_13417, C.cajan_13471, C.cajan_13486, C.cajan_13497, C.cajan_13512, C.cajan_13523, C.cajan_13556, C.cajan_13634, C.cajan_13673, C.cajan_13704, C.cajan_13705, C.cajan_13711, C.cajan_13768, C.cajan_13822, C.cajan_13826, C.cajan_13937,
C.cajan_13938, C.cajan_13973, C.cajan_14065, C.cajan_14144, C.cajan_14145, C.cajan_14183, C.cajan_14371, C.cajan_14411, C.cajan_14469, C.cajan_14514, C.cajan_14653, C.cajan_14654, C.cajan_14685, C.cajan_14715, C.cajan_14719, C.cajan_14720, C.cajan_14729, C.cajan_14820, C.cajan_14940, C.cajan_15111, C.cajan_15500, C.cajan_15541, C.cajan_15562, C.cajan_15567, C.cajan_15573,
C.cajan_15595, C.cajan_15597, C.cajan_15649, C.cajan_15673, C.cajan_15676, C.cajan_15726, C.cajan_15844, C.cajan_15932, C.cajan_16001, C.cajan_16084, C.cajan_16129, C.cajan_16163, C.cajan_16215, C.cajan_16305, C.cajan_16327, C.cajan_16332, C.cajan_16383, C.cajan_16391, C.cajan_16465, C.cajan_16466, C.cajan_16479, C.cajan_16563, C.cajan_16568, C.cajan_16574, C.cajan_16612,
C.cajan_16619, C.cajan_16639, C.cajan_16652, C.cajan_16658, C.cajan_16706, C.cajan_16735, C.cajan_16741, C.cajan_16759, C.cajan_16761, C.cajan_16788, C.cajan_16797, C.cajan_16833, C.cajan_16855, C.cajan_16868, C.cajan_16920, C.cajan_16957, C.cajan_16965, C.cajan_16998, C.cajan_17001, C.cajan_17050, C.cajan_17093, C.cajan_17099, C.cajan_17227, C.cajan_17273, C.cajan_17274,
C.cajan_17425, C.cajan_17426, C.cajan_17504, C.cajan_17572, C.cajan_17628, C.cajan_17635, C.cajan_17698, C.cajan_17708, C.cajan_17711, C.cajan_17740, C.cajan_17854, C.cajan_17879, C.cajan_17910, C.cajan_17912, C.cajan_18073, C.cajan_18113, C.cajan_18226, C.cajan_18247, C.cajan_18253, C.cajan_18311, C.cajan_18332, C.cajan_18363, C.cajan_18532, C.cajan_18592, C.cajan_18603,
C.cajan_18664, C.cajan_18685, C.cajan_18729, C.cajan_18748, C.cajan_18757, C.cajan_18767, C.cajan_18803, C.cajan_18809, C.cajan_18840, C.cajan_18890, C.cajan_18933, C.cajan_18941, C.cajan_18962, C.cajan_18963, C.cajan_18999, C.cajan_19047, C.cajan_19141, C.cajan_19172, C.cajan_19242, C.cajan_19275, C.cajan_19346, C.cajan_19378, C.cajan_19380, C.cajan_19406, C.cajan_19433,
C.cajan_19471, C.cajan_19472, C.cajan_19482, C.cajan_19499, C.cajan_19509, C.cajan_19539, C.cajan_19586, C.cajan_19628, C.cajan_19690, C.cajan_19701, C.cajan_19705, C.cajan_19724, C.cajan_19800, C.cajan_19885, C.cajan_19892, C.cajan_19907, C.cajan_19955, C.cajan_19963, C.cajan_19968, C.cajan_19993, C.cajan_20086, C.cajan_20097, C.cajan_20112, C.cajan_20116, C.cajan_20130,
C.cajan_20227, C.cajan_20288, C.cajan_20315, C.cajan_20340, C.cajan_20381, C.cajan_20398, C.cajan_20415, C.cajan_20421, C.cajan_20463, C.cajan_20466, C.cajan_20508, C.cajan_20515, C.cajan_20606, C.cajan_20736, C.cajan_20751, C.cajan_20765, C.cajan_20775, C.cajan_20790, C.cajan_20806, C.cajan_20820, C.cajan_20821, C.cajan_20851, C.cajan_20991, C.cajan_21028, C.cajan_21058,
C.cajan_21139, C.cajan_21140, C.cajan_21162, C.cajan_21227, C.cajan_21230, C.cajan_21232, C.cajan_21252, C.cajan_21253, C.cajan_21316, C.cajan_21360, C.cajan_21363, C.cajan_21374, C.cajan_21393, C.cajan_21545, C.cajan_21570, C.cajan_21572, C.cajan_21616, C.cajan_21658, C.cajan_21665, C.cajan_21679, C.cajan_21688, C.cajan_21691, C.cajan_21693, C.cajan_21698, C.cajan_21705,
C.cajan_21771, C.cajan_21823, C.cajan_21856, C.cajan_21864, C.cajan_21984, C.cajan_22128, C.cajan_22148, C.cajan_22155, C.cajan_22158, C.cajan_22267, C.cajan_22268, C.cajan_22283, C.cajan_22312, C.cajan_22349, C.cajan_22383, C.cajan_22421, C.cajan_22478, C.cajan_22554, C.cajan_22564, C.cajan_22620, C.cajan_22661, C.cajan_22667, C.cajan_22777, C.cajan_22833, C.cajan_22848,
C.cajan_22886, C.cajan_22889, C.cajan_22927, C.cajan_22931, C.cajan_22965, C.cajan_23007, C.cajan_23111, C.cajan_23118, C.cajan_23121, C.cajan_23136, C.cajan_23210, C.cajan_23292, C.cajan_23329, C.cajan_23335, C.cajan_23336, C.cajan_23417, C.cajan_23420, C.cajan_23428, C.cajan_23444, C.cajan_23449, C.cajan_23475, C.cajan_23486, C.cajan_23506, C.cajan_23509, C.cajan_23533,
C.cajan_23696, C.cajan_23719, C.cajan_23877, C.cajan_23930, C.cajan_23990, C.cajan_24007, C.cajan_24012, C.cajan_24016, C.cajan_24023, C.cajan_24096, C.cajan_24104, C.cajan_24108, C.cajan_24113, C.cajan_24120, C.cajan_24260, C.cajan_24457, C.cajan_24514, C.cajan_24536, C.cajan_24542, C.cajan_24639, C.cajan_24757, C.cajan_24794, C.cajan_24880, C.cajan_24902, C.cajan_24929,
C.cajan_24983, C.cajan_25016, C.cajan_25144, C.cajan_25214, C.cajan_25242, C.cajan_25247, C.cajan_25324, C.cajan_25331, C.cajan_25360, C.cajan_25385, C.cajan_25406, C.cajan_25411, C.cajan_25478, C.cajan_25482, C.cajan_25483, C.cajan_25497, C.cajan_25499, C.cajan_25509, C.cajan_25511, C.cajan_25513, C.cajan_25525, C.cajan_25593, C.cajan_25594, C.cajan_25602, C.cajan_25714,
C.cajan_25724, C.cajan_25791, C.cajan_25820, C.cajan_25997, C.cajan_26096, C.cajan_26099, C.cajan_26133, C.cajan_26316, C.cajan_26354, C.cajan_26390, C.cajan_26405, C.cajan_26415, C.cajan_26442, C.cajan_26476, C.cajan_26479, C.cajan_26567, C.cajan_26785, C.cajan_26823, C.cajan_26839, C.cajan_26893, C.cajan_26895, C.cajan_26923, C.cajan_26953, C.cajan_26968, C.cajan_26985,
C.cajan_27016, C.cajan_27034, C.cajan_27043, C.cajan_27048, C.cajan_27095, C.cajan_27113, C.cajan_27125, C.cajan_27156, C.cajan_27191, C.cajan_27197, C.cajan_27221, C.cajan_27231, C.cajan_27238, C.cajan_27253, C.cajan_27255, C.cajan_27256, C.cajan_27295, C.cajan_27301, C.cajan_27312, C.cajan_27324, C.cajan_27339, C.cajan_27390, C.cajan_27479, C.cajan_27497, C.cajan_27520,
C.cajan_27537, C.cajan_27555, C.cajan_27585, C.cajan_27615, C.cajan_27619, C.cajan_27672, C.cajan_27680, C.cajan_27765, C.cajan_27794, C.cajan_27829, C.cajan_27865, C.cajan_27936, C.cajan_27944, C.cajan_27975, C.cajan_28080, C.cajan_28100, C.cajan_28139, C.cajan_28215, C.cajan_28239, C.cajan_28385, C.cajan_28392, C.cajan_28423, C.cajan_28449, C.cajan_28538, C.cajan_28593,
C.cajan_28635, C.cajan_28731, C.cajan_28781, C.cajan_28799, C.cajan_28918, C.cajan_28937, C.cajan_28943, C.cajan_29061, C.cajan_29092, C.cajan_29106, C.cajan_29145, C.cajan_29164, C.cajan_29238, C.cajan_29247, C.cajan_29266, C.cajan_29273, C.cajan_29346, C.cajan_29413, C.cajan_29421, C.cajan_29443, C.cajan_29444, C.cajan_29496, C.cajan_29532, C.cajan_29586, C.cajan_29617,
C.cajan_29633, C.cajan_29713, C.cajan_29776, C.cajan_29808, C.cajan_29816, C.cajan_29942, C.cajan_29952, C.cajan_29961, C.cajan_30008, C.cajan_30034, C.cajan_30089, C.cajan_30104, C.cajan_30120, C.cajan_30146, C.cajan_30219, C.cajan_30226, C.cajan_30231, C.cajan_30296, C.cajan_30347, C.cajan_30380, C.cajan_30468, C.cajan_30539, C.cajan_30545, C.cajan_30548, C.cajan_30568,
C.cajan_30685, C.cajan_30688, C.cajan_30706, C.cajan_30726, C.cajan_30782, C.cajan_30844, C.cajan_30922, C.cajan_31014, C.cajan_31071, C.cajan_31102, C.cajan_31139, C.cajan_31209, C.cajan_31221, C.cajan_31232, C.cajan_31289, C.cajan_31545, C.cajan_31585, C.cajan_31587, C.cajan_31734, C.cajan_31800, C.cajan_31808, C.cajan_31846, C.cajan_31923, C.cajan_31951, C.cajan_31995,
C.cajan_32008, C.cajan_32013, C.cajan_32021, C.cajan_32053, C.cajan_32096, C.cajan_32118, C.cajan_32155, C.cajan_32156, C.cajan_32384, C.cajan_32479, C.cajan_32536, C.cajan_32567, C.cajan_32581, C.cajan_32582, C.cajan_32631, C.cajan_32656, C.cajan_32731, C.cajan_32769, C.cajan_32787, C.cajan_32824, C.cajan_32849, C.cajan_32858, C.cajan_32871, C.cajan_32873, C.cajan_32915,
C.cajan_32916, C.cajan_32953, C.cajan_32965, C.cajan_32969, C.cajan_32988, C.cajan_33026, C.cajan_33141, C.cajan_33237, C.cajan_33320, C.cajan_33384, C.cajan_33404, C.cajan_33405, C.cajan_33494, C.cajan_33539, C.cajan_33563, C.cajan_33590, C.cajan_33601, C.cajan_33661, C.cajan_33833, C.cajan_33920, C.cajan_34007, C.cajan_34019, C.cajan_34040, C.cajan_34069, C.cajan_34118,
C.cajan_34195, C.cajan_34334, C.cajan_34340, C.cajan_34420, C.cajan_34550, C.cajan_34622, C.cajan_34623, C.cajan_34627, C.cajan_34660, C.cajan_34687, C.cajan_34688, C.cajan_34769, C.cajan_34790, C.cajan_34818, C.cajan_34850, C.cajan_34904, C.cajan_34905, C.cajan_34949, C.cajan_34951, C.cajan_34952, C.cajan_35125, C.cajan_35226, C.cajan_35236, C.cajan_35267, C.cajan_35316,
C.cajan_35363, C.cajan_35400, C.cajan_35401, C.cajan_35497, C.cajan_35510, C.cajan_35548, C.cajan_35550, C.cajan_35555, C.cajan_35687, C.cajan_35694, C.cajan_35720, C.cajan_35879, C.cajan_35974, C.cajan_35997, C.cajan_36094, C.cajan_36127, C.cajan_36256, C.cajan_36268, C.cajan_36279, C.cajan_36321, C.cajan_36351, C.cajan_36530, C.cajan_36656, C.cajan_36722, C.cajan_36792,
C.cajan_36823, C.cajan_36838, C.cajan_36843, C.cajan_36952, C.cajan_36966, C.cajan_36977, C.cajan_37007, C.cajan_37082, C.cajan_37146, C.cajan_37260, C.cajan_37281, C.cajan_37337, C.cajan_37354, C.cajan_37478, C.cajan_37594, C.cajan_37689, C.cajan_37731, C.cajan_37732, C.cajan_37751, C.cajan_37846, C.cajan_37858, C.cajan_37872, C.cajan_37901, C.cajan_37921, C.cajan_37928,
C.cajan_37934, C.cajan_38043, C.cajan_38086, C.cajan_38128, C.cajan_38186, C.cajan_38188, C.cajan_38197, C.cajan_38304, C.cajan_38336, C.cajan_38414, C.cajan_38455, C.cajan_38534, C.cajan_38583, C.cajan_38595, C.cajan_38619, C.cajan_38641, C.cajan_38775, C.cajan_38808, C.cajan_38830, C.cajan_38927, C.cajan_38973, C.cajan_39049, C.cajan_39111, C.cajan_39129, C.cajan_39136,
C.cajan_39202, C.cajan_39215, C.cajan_39283, C.cajan_39287, C.cajan_39357, C.cajan_39405, C.cajan_39495, C.cajan_39647, C.cajan_39687, C.cajan_39696, C.cajan_39703, C.cajan_39724, C.cajan_39731, C.cajan_39736, C.cajan_39789, C.cajan_39851, C.cajan_39893, C.cajan_39933, C.cajan_40096, C.cajan_40102, C.cajan_40134, C.cajan_40143, C.cajan_40254, C.cajan_40255, C.cajan_40256,
C.cajan_40311, C.cajan_40353, C.cajan_40379, C.cajan_40397, C.cajan_40411, C.cajan_40429, C.cajan_40501, C.cajan_40591, C.cajan_40608, C.cajan_40627, C.cajan_40738, C.cajan_40741, C.cajan_40830, C.cajan_40883, C.cajan_41036, C.cajan_41038, C.cajan_41047, C.cajan_41052, C.cajan_41056, C.cajan_41107, C.cajan_41161, C.cajan_41171, C.cajan_41188, C.cajan_41235, C.cajan_41238,
C.cajan_41268, C.cajan_41285, C.cajan_41436, C.cajan_41604, C.cajan_41794, C.cajan_41797, C.cajan_41905, C.cajan_41949, C.cajan_41980, C.cajan_42065, C.cajan_42216, C.cajan_42237, C.cajan_42335, C.cajan_42337, C.cajan_42375, C.cajan_42378, C.cajan_42401, C.cajan_42406, C.cajan_42441, C.cajan_42442, C.cajan_42491, C.cajan_42543, C.cajan_42611, C.cajan_42668, C.cajan_42678,
C.cajan_42727, C.cajan_42748, C.cajan_42754, C.cajan_42794, C.cajan_42814, C.cajan_42841, C.cajan_43012, C.cajan_43060, C.cajan_43095, C.cajan_43096, C.cajan_43108, C.cajan_43120, C.cajan_43174, C.cajan_43377, C.cajan_43384, C.cajan_43385, C.cajan_43386, C.cajan_43397, C.cajan_43406, C.cajan_43480, C.cajan_43579, C.cajan_43604, C.cajan_43606, C.cajan_43609, C.cajan_43880,
C.cajan_43965, C.cajan_43966, C.cajan_44028, C.cajan_44037, C.cajan_44046, C.cajan_44068, C.cajan_44105, C.cajan_44147, C.cajan_44169, C.cajan_44170, C.cajan_44207, C.cajan_44229, C.cajan_44281, C.cajan_44287, C.cajan_44289, C.cajan_44387, C.cajan_44429, C.cajan_44436, C.cajan_44599, C.cajan_44601, C.cajan_44654, C.cajan_44752, C.cajan_44779, C.cajan_44836, C.cajan_44854,
C.cajan_44855, C.cajan_44856, C.cajan_44898, C.cajan_44922, C.cajan_44970, C.cajan_45056, C.cajan_45173, C.cajan_45212, C.cajan_45316, C.cajan_45381, C.cajan_45508, C.cajan_45560, C.cajan_45642, C.cajan_45699, C.cajan_45700, C.cajan_45928, C.cajan_45960, C.cajan_46025, C.cajan_46106, C.cajan_46132, C.cajan_46188, C.cajan_46203, C.cajan_46285, C.cajan_46287, C.cajan_46356,
C.cajan_46415, C.cajan_46487, C.cajan_46591, C.cajan_46609, C.cajan_46611, C.cajan_46618, C.cajan_46692, C.cajan_46772, C.cajan_46786, C.cajan_46809, C.cajan_46932, C.cajan_46956, C.cajan_46983, C.cajan_47049, C.cajan_47054, C.cajan_47113, C.cajan_47133, C.cajan_47257, C.cajan_47265, C.cajan_47332, C.cajan_47377, C.cajan_47514, C.cajan_47590, C.cajan_47605, C.cajan_47644,
C.cajan_47663, C.cajan_47733, C.cajan_47765, C.cajan_48329, C.cajan_48383, C.cajan_48444, C.cajan_48488, C.cajan_48642, C.cajan_48659
